GMP biosynthesis in Halobacillus mangrovi

Class: Purine metabolism. Proteins placed by automatic annotation (unreviewed entries).

Sub-pathway: GMP from XMP (L-Gln route)
Step 1 of 1: GMP synthase (glutamine-hydrolyzing) (EC 6.3.5.2). Genes: guaA (HM131_17920, A0A1W5ZZD7)
  XMP + L-glutamine + ATP + H2O = GMP + L-glutamate + AMP + diphosphate + 2 H(+) [RHEA:11680]
